ethylene biosynthesis I (plants)

Organism: Capsicum annuum
Source: CannuumCyc enzyme list, placed on PMN pathways by enzyme name (computationally predicted pathway/genome database)

Identifier: ETHYL-PWY
Synonyms: ethene biosynthesis from methionine
Pathway class: Ethene Biosynthesis
Evidence in the reference record: experimental
References: PMID 19947911

Summary (from the reference record of this pathway):
General Information: Bacteria, fungi, and plants produce ethylene. In plants, ethylene is an important hormone that regulates plant growth and development. It is well-known as a fruit-ripening hormone and is biologically active in trace amounts. Ethylene also plays a general role as a growth inhibitor in promoting leaf and flower senescence and abscission. In plants, methionine is the only known precursor of ethylene biosynthesis. Ethylene is synthesized from methionine through intermediates S-adenosyl-methionine (SAM) and aminocyclopropane-carboxylate (ACC). Ethylene synthesis can be induced by environmental stress and other plant growth hormones such as auxin. Its production and action can be inhibited by specific ethylene inhibitors such as silver and high concentration of CO2.

Reaction steps:
1. ATP + L-methionine + H2O => S-adenosyl-L-methionine + phosphate + diphosphate (EC 2.5.1.6; S-ADENMETSYN-RXN)
   enzyme: methionine adenosyltransferase, encoded by CA10g01170, CA10g15500, CA12g21020, CA00g62160, CA09g01970
2. S-adenosyl-L-methionine => H+ + S-methyl-5'-thioadenosine + 1-aminocyclopropane-1-carboxylate (EC 4.4.1.14; 4.4.1.14-RXN)
   enzyme: 1-aminocyclopropane-1-carboxylate synthase, encoded by CA10g05940, CA01g02040, CA01g02050, CA00g09800, CA00g09810, CA01g34230, CA01g03950, CA09g16680, CA00g65990, CA00g66000, CA02g24710, CA03g17110, CA04g06460, CA04g16840, CA08g07680
3. H+ + L-ascorbate + 1-aminocyclopropane-1-carboxylate + dioxygen => 2 H2O + ethene + dehydroascorbate + hydrogen cyanide + CO2 (EC 1.14.17.4; ETHYL-RXN)
   enzyme: 1-aminocyclopropane-1-carboxylate oxidase, encoded by CA12g07770, CA12g13870, CA12g15620, CA00g03130, CA00g25290, CA01g18000, CA00g75810, CA02g05610, CA02g06320, CA02g14610, CA00g91130, CA02g18340, CA02g18790, CA03g31450, CA03g31460, CA03g31480, CA03g31490, CA03g31500, CA04g09330, CA06g11480, CA06g12570, CA07g11190, CA07g11250, CA09g10480

Genes (44): CA10g01170, CA10g15500, CA12g21020, CA00g62160, CA09g01970, CA10g05940, CA01g02040, CA01g02050, CA00g09800, CA00g09810, CA01g34230, CA01g03950, CA09g16680, CA00g65990, CA00g66000, CA02g24710, CA03g17110, CA04g06460, CA04g16840, CA08g07680, CA12g07770, CA12g13870, CA12g15620, CA00g03130, CA00g25290, CA01g18000, CA00g75810, CA02g05610, CA02g06320, CA02g14610, CA00g91130, CA02g18340, CA02g18790, CA03g31450, CA03g31460, CA03g31480, CA03g31490, CA03g31500, CA04g09330, CA06g11480, CA06g12570, CA07g11190, CA07g11250, CA09g10480
